A KEGG organism pathway
Organism: Actinomadura madurae (Prokaryotes > Bacteria > Actinomycetota > Actinomadura)
Projected from a reference pathway through KEGG orthologs, so not all of it need apply to this organism.

Genes
* LUW76_41635: DEDD exonuclease domain-containing protein [K02342; EC 2.7.7.7]
* LUW76_31065: TerD family protein [K02342; EC 2.7.7.7]
* dnaE (LUW76_42600): DNA polymerase III subunit alpha [K02337; EC 2.7.7.7]
* dnaE (LUW76_25720): DNA polymerase III subunit alpha [K02337; EC 2.7.7.7]
* LUW76_29805: DNA polymerase III subunit delta' [K02341; EC 2.7.7.7]
* dnaN (LUW76_27015): DNA polymerase III subunit beta [K02338; EC 2.7.7.7]
* dnaN (LUW76_27375): DNA polymerase III subunit beta [K02338; EC 2.7.7.7]
* dnaB (LUW76_27270): replicative DNA helicase [K02314; EC 5.6.2.3]
* dnaG (LUW76_40870): DNA primase [K02316; EC 2.7.7.101]
* LUW76_13510: single-stranded DNA-binding protein [K03111]
* LUW76_27240: single-stranded DNA-binding protein [K03111]
* LUW76_11270: bifunctional RNase H/acid phosphatase [K22316; EC 3.1.26.4, 3.1.3.73]
* LUW76_39420: ribonuclease HII [K03470; EC 3.1.26.4]
* LUW76_12070: ribonuclease HII [K03470; EC 3.1.26.4]
* polA (LUW76_42895): DNA polymerase I [K02335; EC 2.7.7.7]
* polA (LUW76_06905): DNA polymerase I [K02335; EC 2.7.7.7]
* ligA (LUW76_38770): NAD-dependent DNA ligase LigA [K01972; EC 6.5.1.2]
* ligA (LUW76_21160): NAD-dependent DNA ligase LigA [K01972; EC 6.5.1.2]

Name of this pathway: DNA replication - Actinomadura madurae
KEGG pathway amaz03030
Class: Genetic Information Processing > Replication and repair

A complex network of interacting proteins and enzymes is required for DNA replication. Generally, DNA replication follows a multistep enzymatic pathway. At the DNA replication fork, a DNA helicase (DnaB or MCM complex) precedes the DNA synthetic machinery and unwinds the duplex parental DNA in cooperation with the SSB or RPA. On the leading strand, replication occurs continuously in a 5 to 3 direction, whereas on the lagging strand, DNA replication occurs discontinuously by synthesis and joining of short Okazaki fragments. In prokaryotes, the leading strand replication apparatus consists of a DNA polymerase (pol III core), a sliding clamp (beta), and a clamp loader (gamma delta complex). The DNA primase (DnaG) is needed to form RNA primers. Normally, during replication of the lagging-strand DNA template, an RNA primer is removed either by an RNase H or by the 5 to 3 exonuclease activity of DNA pol I, and the DNA ligase joins the Okazaki fragments. In eukaryotes, three DNA polymerases (alpha, delta, and epsilon) have been identified. DNA primase forms a permanent complex with DNA polymerase alpha. PCNA and RFC function as a clamp and a clamp loader. FEN 1 and RNase H1 remove the RNA from the Okazaki fragments and DNA ligase I joins the DNA.
